Organism: Candidatus Methanohalarchaeum thermophilum. Proteins placed by automatic annotation (unreviewed entries).

Other members. Genes: BTN85_0388 (A0A1Q6DU73)

Pathway: protein glycosylation (protein modification) in Candidatus Methanohalarchaeum thermophilum.
